Organism: Pontibacter akesuensis. Proteins placed by automatic annotation (unreviewed entries).

Member: lipid IVA 3-deoxy-D-manno-octulosonic acid transferase (EC 2.4.99.12). Genes: SAMN04487941_2548 (A0A1I7J6R5)
  lipid IVA (E. coli) + CMP-3-deoxy-beta-D-manno-octulosonate = alpha-Kdo-(2->6)-lipid IVA (E. coli) + CMP + H(+) [RHEA:28066]

Pathway: LPS core biosynthesis (bacterial outer membrane biogenesis) in Pontibacter akesuensis.
